Organism: Algisphaera agarilytica. Proteins placed by automatic annotation (unreviewed entries).

Sub-pathway: N(2)-acetyl-L-ornithine from L-glutamate
Step 1 of 4: amino-acid N-acetyltransferase (EC 2.3.1.1); glutamate N-acetyltransferase (EC 2.3.1.35). Genes: argJ (HNQ40_002916, A0A7X0HB17)
  L-glutamate + acetyl-CoA = N-acetyl-L-glutamate + CoA + H(+) [RHEA:24292]
  N(2)-acetyl-L-ornithine + L-glutamate = N-acetyl-L-glutamate + L-ornithine [RHEA:15349]
Step 2 of 4: acetylglutamate kinase (EC 2.7.2.8). Genes: argB (HNQ40_003034, A0A7X0H8I5)
  N-acetyl-L-glutamate + ATP = N-acetyl-L-glutamyl 5-phosphate + ADP [RHEA:14629]
Step 3 of 4: N-acetyl-gamma-glutamyl-phosphate reductase (EC 1.2.1.38). Genes: argC (HNQ40_000554, A0A7X0LKA8)
  N-acetyl-L-glutamate 5-semialdehyde + phosphate + NADP(+) = N-acetyl-L-glutamyl 5-phosphate + NADPH + H(+) [RHEA:21588]

Sub-pathway: carbamoyl phosphate from bicarbonate
Step 1 of 1: carbamoyl-phosphate synthase (glutamine-hydrolyzing) (EC 6.3.5.5). Genes: carA (HNQ40_003003, A0A7X0H8U4)
  hydrogencarbonate + L-glutamine + 2 ATP + H2O = carbamoyl phosphate + L-glutamate + 2 ADP + phosphate + 2 H(+) [RHEA:18633]
  L-glutamine + H2O = L-glutamate + NH4(+) [RHEA:15889]
Step 1 of 1: carbamoyl-phosphate synthase (glutamine-hydrolyzing) (EC 6.3.5.5); carbamoyl-phosphate synthase (ammonia) (EC 6.3.4.16). Genes: carB (HNQ40_002194, A0A7X0H6X1)
  hydrogencarbonate + L-glutamine + 2 ATP + H2O = carbamoyl phosphate + L-glutamate + 2 ADP + phosphate + 2 H(+) [RHEA:18633]
  hydrogencarbonate + NH4(+) + 2 ATP = carbamoyl phosphate + 2 ADP + phosphate + 2 H(+) [RHEA:18029]

Sub-pathway: L-arginine from L-ornithine and carbamoyl phosphate
Step 2 of 3: argininosuccinate synthase (EC 6.3.4.5). Genes: argG (HNQ40_001886, A0A7X0LK54)
  L-citrulline + L-aspartate + ATP = 2-(N(omega)-L-arginino)succinate + AMP + diphosphate + H(+) [RHEA:10932]
Step 3 of 3: argininosuccinate lyase (EC 4.3.2.1). Genes: argH (HNQ40_001814, A0A7X0LLI5)
  2-(N(omega)-L-arginino)succinate = fumarate + L-arginine [RHEA:24020]

Pathway: L-arginine biosynthesis (amino-acid biosynthesis) in Algisphaera agarilytica.
